A KEGG organism pathway
Organism: Teleopsis dalmanni (Malaysian stalk-eyed fly) (Eukaryotes > Animals > Insects > Diptera)
Projected from a reference pathway through KEGG orthologs, so not all of it need apply to this organism.

Interactions and regulation (reference wiring, genes placed by orthology):
- Key: -> activation, -| inhibition, => induced expression, =| repressed expression, --- binding, -+- dissociation, ..> indirect effect, -/- lost interaction, ... state change.
- mio group (mio, Nup44A, Wdr24, Wdr59, Sec13, 119685074 [SEH1]) -| Iml1 group (Iml1, Nprl2, Nprl3, 119666436 [NPRL2])
- Iml1 group -| RagA-B
- RagA-B --- RagC-D
- JhI-21 group (JhI-21, 119670732 [SLC7A5], 119683163 [SLC7A5], 119684224 [SLC7A5], 119685535 [SLC7A5]) --- CD98hc
- AMP -> AMPKalpha
- AMPKalpha -> the complex of Tsc1/gig/119678491 [TSC1] + TBC1d7 (phosphorylation)
- AMPKalpha -| Tor (phosphorylation)
- the complex of Tsc1/gig/119678491 [TSC1] + TBC1d7 -| 119682741 [RHEB]/119684141 [RHEB]/119684708 [RHEB]
- 119682741 [RHEB]/119684141 [RHEB]/119684708 [RHEB] -> Tor
- Tor --- Lst8/119666951 [MLST8]; 119678483 [TELO2]; raptor
- Tor -> CLIP-190; Lpin; S6k (phosphorylation)
- Tor -| Atg1 (phosphorylation)
- S6k -> eIF4B; 119663328 [RP-S6e]/119667368 [RP-S6e]/119686034 [RP-S6e] (phosphorylation)
- the complex of Lkb1 + Stlk + Mo25 -> AMPKalpha (phosphorylation)
- Vha44 group (Vha44, Vha14-1, VhaSFD, 119668279 [ATPeV1A], 119688007 [ATPeV1A], 119689780 [ATPeV1A], 119689781 [ATPeV1A], 119679098 [ATPeV1B], 119679275 [ATPeV1B], 119669799 [ATPeV1D], 119676424 [ATPeV1D], 119681918 [ATPeV1D], 119679794 [ATPeV1E], 119680268 [ATPeV1E], 119677351 [ATPeV1G], 119679029 [ATPeV1G]) -> Lamtor1 group (Lamtor1, Lamtor3, Lamtor4, 119679017 [LAMTOR2], 119679417 [LAMTOR2])
- Lamtor1 group -> the complex of RagA-B + RagC-D
- the complex of RagA-B + RagC-D -> Tor
- 119672582 [FNIP2] --- 119668548 [FLCN] group (119668548 [FLCN], 119672547 [FLCN], 119673072 [FLCN], 119673136 [FLCN])
- the complex of 119668548 [FLCN] group + 119672582 [FNIP2] -> the complex of RagA-B + RagC-D
- Skp2 -| RagA-B (ubiquitination)
- wg group (wg, wntD, Wnt10, 119674066 [WNT5], 119674067 [WNT5]) -> the complex of fz/fz2/119671545 [FZDN] + arr
- the complex of fz/fz2/119671545 [FZDN] + arr -> 119669038 [DVL]/119670670 [DVL]
- 119669038 [DVL]/119670670 [DVL] -| 119669640 [GSK3B]
- 119669640 [GSK3B] -> the complex of Tsc1/gig/119678491 [TSC1] + TBC1d7 (phosphorylation)
- fz/fz2/119671545 [FZDN] --- arr
- IKKbeta -| the complex of Tsc1/gig/119678491 [TSC1] + TBC1d7 (phosphorylation)
- 119662469 [INS] group (119662469 [INS], 119673065 [INS], 119673479 [INS], 119679732 [INS]) -> 119680082 [IGF1R]
- 119680082 [IGF1R] -> drk/119677631 [GRB2]; chico
- drk/119677631 [GRB2] -> Sos
- Sos -> Ras85D
- Ras85D -> 119667313 [BRAF] group (119667313 [BRAF], 119667735 [BRAF], 119669396 [BRAF], 119669399 [BRAF])
- 119667313 [BRAF] group -> Dsor1 (phosphorylation)
- Dsor1 -> rl (phosphorylation)
- rl -> S6kII/119672285 [RPS6KA] (phosphorylation)
- rl -| the complex of Tsc1/gig/119678491 [TSC1] + TBC1d7 (phosphorylation)
- S6kII/119672285 [RPS6KA] -| the complex of Tsc1/gig/119678491 [TSC1] + TBC1d7 (phosphorylation)
- chico -> Pi3K92E/Pi3K21B (phosphorylation)
- Pi3K92E/Pi3K21B -> Phosphatidylinositol-3,4,5-trisphosphate
- Pi3K92E/Pi3K21B -> Tor (phosphorylation)
- Phosphatidylinositol-3,4,5-trisphosphate -> Pdk1
- Pdk1 -> Akt (phosphorylation)
- Akt -| the complex of Tsc1/gig/119678491 [TSC1] + TBC1d7 (phosphorylation)
- Tor --- rictor
- Tor -> 119675054 [RHOA]/119678342 [RHOA]; Pkc53E group (Pkc53E, 119663811 [PRKCA], 119680941 [PRKCA], 119681281 [PRKCA], 119681782 [PRKCA]) (phosphorylation)
- rictor --- Sin1
- S6k -| chico (phosphorylation)

Genes:
- 119670732: Y+L amino acid transporter 2-like [K13780]
- 119683163: large neutral amino acids transporter small subunit 1-like [K13780]
- 119684224: Y+L amino acid transporter 2-like [K13780]
- 119685535: Y+L amino acid transporter 2-like [K13780]
- JhI-21 (119687098): Y+L amino acid transporter 2 [K13780]
- CD98hc (119668509): uncharacterized protein LOC119668509 isoform X1 [K06519]
- 119668279: V-type proton ATPase catalytic subunit A-like [K02145; EC 7.1.2.2]
- 119688007: V-type proton ATPase catalytic subunit A [K02145; EC 7.1.2.2]
- 119689780: V-type proton ATPase catalytic subunit A [K02145; EC 7.1.2.2]
- 119689781: V-type proton ATPase catalytic subunit A-like [K02145; EC 7.1.2.2]
- 119679098: V-type proton ATPase subunit B [K02147]
- 119679275: V-type proton ATPase subunit B [K02147]
- Vha44 (119679798): V-type proton ATPase subunit C isoform X1 [K02148]
- 119669799: V-type proton ATPase subunit D 1 [K02149]
- 119676424: V-type proton ATPase subunit D 1-like [K02149]
- 119681918: V-type proton ATPase subunit D 1-like [K02149]
- 119679794: V-type proton ATPase subunit E-like [K02150]
- 119680268: V-type proton ATPase subunit E-like [K02150]
- Vha14-1 (119679550): V-type proton ATPase subunit F 1 [K02151]
- 119677351: V-type proton ATPase subunit G [K02152]
- 119679029: V-type proton ATPase subunit G [K02152]
- VhaSFD (119687254): V-type proton ATPase subunit H isoform X1 [K02144]
- Lamtor1 (119669826): uncharacterized protein LOC119669826 [K20397]
- 119679017: ragulator complex protein LAMTOR2 homolog [K20398]
- 119679417: ragulator complex protein LAMTOR2 homolog [K20398]
- Lamtor3 (119688111): ragulator complex protein LAMTOR3 homolog [K04370]
- Lamtor4 (119662750): ragulator complex protein LAMTOR4 homolog [K20399]
- 119668548: folliculin-like [K09594]
- 119672547: folliculin-like [K09594]
- 119673072: folliculin-like [K09594]
- 119673136: folliculin-like [K09594]
- 119672582: uncharacterized protein LOC119672582 [K20401]
- RagA-B (119680568): ras-related GTP-binding protein A [K16185]
- RagC-D (119683251): ras-related GTP-binding protein C [K16186]
- mio (119690254): GATOR complex protein MIOS [K20407]
- Nup44A (119679868): nucleoporin seh1 [K14299]
- 119685074: nucleoporin seh1 [K14299]
- Wdr24 (119677909): GATOR complex protein WDR24 [K20408]
- Wdr59 (119689055): GATOR complex protein Wdr59 [K20409]
- Sec13 (119683706): protein SEC13 homolog [K14004]
- Iml1 (119679333): GATOR complex protein Iml1 [K20404]
- 119666436: GATOR complex protein NPRL2-like [K20405]
- Nprl2 (119668002): GATOR complex protein NPRL2 [K20405]
- Nprl3 (119669519): GATOR complex protein NPRL3 [K20406]
- Skp2 (119680263): S-phase kinase-associated protein 2 isoform X1 [K03875]
- raptor (119670347): regulatory-associated protein of mTOR [K07204]
- Tor (119685694): serine/threonine-protein kinase Tor [K07203; EC 2.7.11.1]
- 119666951: protein LST8 homolog [K08266]
- Lst8 (119672774): protein LST8 homolog [K08266]
- 119678483: telomere length regulation protein TEL2 homolog [K11137]
- CLIP-190 (119687741): restin homolog isoform X1 [K10421]
- Lpin (119685833): phosphatidate phosphatase LPIN1 isoform X1 [K15728; EC 3.1.3.4]
- Atg1 (119668106): serine/threonine-protein kinase ULK2 [K08269; EC 2.7.11.1]
- 119668701: eukaryotic translation initiation factor 4E1-like [K03259]
- 119668765: eukaryotic translation initiation factor 4E1-like isoform X1 [K03259]
- 119672351: eukaryotic translation initiation factor 4E1-like [K03259]
- 119672615: eukaryotic translation initiation factor 4E1-like [K03259]
- 119676851: eukaryotic translation initiation factor 4E1-like isoform X1 [K03259]
- eIF4EHP (119685728): eukaryotic translation initiation factor 4E type 2 [K03259]
- S6k (119668222): ribosomal protein S6 kinase beta-2 [K04688; EC 2.7.11.1]
- eIF4B (119679972): eukaryotic translation initiation factor 4B [K03258]
- 119663328: 40S ribosomal protein S6 [K02991]
- 119667368: 40S ribosomal protein S6-like [K02991]
- 119686034: 40S ribosomal protein S6-like [K02991]
- Stlk (119679595): putative serine/threonine-protein kinase STE20-like [K08271]
- Lkb1 (119686383): serine/threonine-protein kinase STK11 [K07298; EC 2.7.11.1]
- Mo25 (119667992): protein Mo25 [K08272]
- AMPKalpha (119669510): 5'-AMP-activated protein kinase catalytic subunit alpha-2 [K07198; EC 2.7.11.31]
- Tsc1 (119675247): hamartin [K07206]
- 119678491: hamartin-like [K07206]
- gig (119673089): tuberin [K07207]
- TBC1d7 (119678527): TBC1 domain family member 7 [K20396]
- 119682741: GTP-binding protein Rheb homolog [K07208]
- 119684141: GTP-binding protein Rheb homolog [K07208]
- 119684708: GTP-binding protein Rheb homolog [K07208]
- wg (119662403): protein wingless [K03209]
- 119674066: protein Wnt-5-like [K00444]
- 119674067: protein Wnt-5-like [K00444]
- wntD (119688285): wnt inhibitor of Dorsal protein [K00714]
- Wnt10 (119687315): protein Wnt-10a [K01357]
- fz (119668069): frizzled [K02432]
- fz2 (119668466): frizzled-2 [K02375]
- 119671545: frizzled-3 [K04690]
- arr (119677735): low-density lipoprotein receptor-related protein 6 [K03068]
- 119669038: segment polarity protein dishevelled-like [K02353]
- 119670670: segment polarity protein dishevelled-like [K02353]
- 119669640: protein kinase shaggy-like [K03083; EC 2.7.11.26]
- IKKbeta (119678504): inhibitor of nuclear factor kappa-B kinase subunit beta isoform X1 [K07209; EC 2.7.11.10]
- 119662469: insulin-like peptide [K04526]
- 119673065: probable insulin-like peptide 1 [K04526]
- 119673479: LIRP-like [K04526]
- 119679732: probable insulin-like peptide 4 [K04526]
- 119680082: insulin-like receptor [K05087; EC 2.7.10.1]
- 119677631: growth factor receptor-bound protein 2-like [K04364]
- drk (119680854): growth factor receptor-bound protein 2 [K04364]
- Sos (119687196): protein son of sevenless [K03099]
- Ras85D (119679683): ras-like protein 1 [K07827]
- 119667313: raf homolog serine/threonine-protein kinase Raf-like [K04365; EC 2.7.11.1]
- 119667735: raf homolog serine/threonine-protein kinase Raf-like [K04365; EC 2.7.11.1]
- 119669396: raf homolog serine/threonine-protein kinase Raf-like isoform X1 [K04365; EC 2.7.11.1]
- 119669399: raf homolog serine/threonine-protein kinase Raf-like isoform X1 [K04365; EC 2.7.11.1]
- Dsor1 (119671905): dual specificity mitogen-activated protein kinase kinase dSOR1 isoform X1 [K04368; EC 2.7.12.2]
- rl (119689210): mitogen-activated protein kinase ERK-A [K04371; EC 2.7.11.24]
- S6kII (119671509): ribosomal protein S6 kinase 2 beta [K04373; EC 2.7.11.1]
- 119672285: ribosomal protein S6 kinase 2 beta-like [K04373; EC 2.7.11.1]
- chico (119687796): insulin receptor substrate 1 [K16172]
- Pi3K21B (119688989): phosphatidylinositol 3-kinase regulatory subunit gamma [K02649]
- Pi3K92E (119678214): phosphatidylinositol 4,5-bisphosphate 3-kinase catalytic subunit beta isoform [K00922; EC 2.7.1.153]
- Pdk1 (119681125): 3-phosphoinositide-dependent protein kinase 1 [K06276; EC 2.7.11.1]
- Akt (119677899): RAC serine/threonine-protein kinase [K04456; EC 2.7.11.1]
- Sin1 (119682775): stress-activated map kinase-interacting protein 1 [K20410]
- rictor (119671038): rapamycin-insensitive companion of mTOR [K08267]
- 119675054: ras-like GTP-binding protein Rho1 [K04513]
- 119678342: ras-like GTP-binding protein Rho1 [K04513]
- 119663811: protein kinase C, eye isozyme-like [K02677; EC 2.7.11.13]
- 119680941: protein kinase C, eye isozyme-like [K02677; EC 2.7.11.13]
- Pkc53E (119681222): protein kinase C, brain isozyme [K02677; EC 2.7.11.13]
- 119681281: protein kinase C, brain isozyme [K02677; EC 2.7.11.13]
- 119681782: protein kinase C, eye isozyme-like [K02677; EC 2.7.11.13]

Name of this pathway: mTOR signaling pathway - Teleopsis dalmanni (Malaysian stalk-eyed fly)
KEGG pathway tda04150
Class: Environmental Information Processing > Signal transduction

The mammalian (mechanistic) target of rapamycin (mTOR) is a highly conserved serine/threonine protein kinase, which exists in two complexes termed mTOR complex 1 (mTORC1) and 2 (mTORC2). mTORC1 contains mTOR, Raptor, PRAS40, Deptor, mLST8, Tel2 and Tti1. mTORC1 is activated by the presence of growth factors, amino acids, energy status, stress and oxygen levels to regulate several biological processes, including lipid metabolism, autophagy, protein synthesis and ribosome biogenesis. On the other hand, mTORC2, which consists of mTOR, mSin1, Rictor, Protor, Deptor, mLST8, Tel2 and Tti1, responds to growth factors and controls cytoskeletal organization, metabolism and survival.
